Organism: Qipengyuania flava. Proteins placed by automatic annotation (unreviewed entries).

Sub-pathway: 5-aminolevulinate from glycine
Step 1 of 1: 5-aminolevulinate synthase (EC 2.3.1.37). Genes: hemA (EKJ_21780, A0A3T1CK24)
  succinyl-CoA + glycine + H(+) = 5-aminolevulinate + CO2 + CoA [RHEA:12921]

Sub-pathway: coproporphyrinogen-III from 5-aminolevulinate
Step 1 of 4: porphobilinogen synthase (EC 4.2.1.24). Genes: EKJ_03440 (A0A3T1CEV7)
  2 5-aminolevulinate = porphobilinogen + 2 H2O + H(+) [RHEA:24064]
Step 2 of 4: hydroxymethylbilane synthase (EC 2.5.1.61). Genes: hemC (EKJ_23320, A0A3T1CKE3)
  4 porphobilinogen + H2O = hydroxymethylbilane + 4 NH4(+) [RHEA:13185]

Sub-pathway: protoporphyrinogen-IX from coproporphyrinogen-III (AdoMet route)
Step 1 of 1: coproporphyrinogen dehydrogenase (EC 1.3.98.3). Genes: hemN (EKJ_14270, A0A3T1CI05)
  coproporphyrinogen III + 2 S-adenosyl-L-methionine = protoporphyrinogen IX + 2 5'-deoxyadenosine + 2 L-methionine + 2 CO2 [RHEA:15425]

Sub-pathway: protoporphyrin-IX from protoporphyrinogen-IX
Step 1 of 1. Genes: EKJ_03710 (A0A3T1CEW8)
  protoporphyrinogen IX + 3 A = protoporphyrin IX + 3 AH2 [RHEA:62000]

Not placed at a step:
Other members. Genes: hemE (EKJ_03720, A0A3T1CEY0)

Pathway: protoporphyrin-IX biosynthesis (porphyrin-containing compound metabolism) in Qipengyuania flava.
